MapMan bin: Protein modification > cysteine disulfide formation > apoplast > atypical quiescin sulfhydryl oxidase (QSOX)
Species: Cucumis sativus
Database: MapMan bin assignment (MapMan store resource 536)
Identifier: 18.12.4.1
Parent bin: Protein modification > cysteine disulfide formation > apoplast

Genes assigned to this bin (1):
- csav3_5g034880
